Tyrosine metabolism in Afipia birgiae 34632
Subsystem of AGORA2 Afipia birgiae 34632, a genome-scale metabolic model of Afipia birgiae 34632, version 2.01. It holds 9 reactions and 16 genes.

1. 3, 4-Dihydroxyphenylethyleneglycol:NAD+ Oxidoreductase (34DHOXPEGOX), EC 1.1.1.1
   3,4-Dihydroxymandelaldehyde + H+ + NADH <-> 3,4-Dihydroxyphenylethyleneglycol + NAD+  (cytosol)
   Genes: g.25402.CDS.2826 or g.25402.CDS.483 or g.25402.CDS.2244 or g.25402.CDS.2992 or g.25402.CDS.3683

2. 3-Hydroxyphenylacetate,NADH:oxygen oxidoreductase (3-hydroxylating) (3HPHACOX), EC 1.14.13.3
   3-Hydroxyphenylacetate + H+ + NADH + O2 -> (3,4-dihydroxyphenyl)acetate + H2O + NAD+  (cytosol)
   Genes: g.25402.CDS.225

3. 4-hydroxyphenylacetate,nadh[c]:oxygen oxidoreductase (3-hydroxylating) (4HP34DHPD), EC 1.14.13.3
   4-hydroxyphenylacetate + H+ + NADH + O2 -> (3,4-dihydroxyphenyl)acetate + H2O + NAD+  (cytosol)
   Genes: g.25402.CDS.225

4. Arogenate dehydrogenase (NAD+) (L_AROND), EC 1.3.1.43
   L-Arogenate + NAD+ <-> CO2 + NADH + L-tyrosine  (cytosol)
   Genes: 1197906.5.4970_23.peg

5. Tyrosine Transaminase (TYRTA), EC 2.6.1.1, 2.6.1.5, 2.6.1.57, 2.6.1.9
   2-Oxoglutarate + L-tyrosine <-> 3-(4-hydroxyphenyl)pyruvate + L-glutamate  (cytosol)
   Genes: 1197906.5.2130_21.peg or 1197906.5.2657_21.peg or 1197906.5.2998_21.peg or 1197906.5.4971_17_20.peg or 1197906.5.4971_17_20.peg or 1197906.5.5170_21.peg or 1197906.5.580_21.peg

6. 4-Hydroxyphenylpyruvate:Oxygen Oxidoreductase (34HPPOR), EC 1.13.11.27
   3-(4-hydroxyphenyl)pyruvate + O2 -> CO2 + homogentisate  (cytosol)
   Genes: g.25402.CDS.3179 or g.25402.CDS.3179

7. Homogentisate:Oxygen 1, 2-Oxidoreductase (Decyclizing) (HGNTOR), EC 1.13.11.5
   homogentisate + O2 -> 4-maleylacetoacetate + H+  (cytosol)
   Genes: g.25402.CDS.3836

8. prephenate dehydrogenase (PPND), EC 1.3.1.12
   NAD+ + Prephenate -> 3-(4-hydroxyphenyl)pyruvate + CO2 + NADH  (cytosol)
   Genes: 1197906.5.4970_23.peg

9. PrephenateNADP+ oxidoreductase(decarboxylating) (PPND2), EC 1.3.1.13
   NADP+ + Prephenate -> 3-(4-hydroxyphenyl)pyruvate + CO2 + NADPH  (cytosol)
   Genes: g.25402.CDS.4532